Organism: Caenorhabditis elegans

Function
Required for cytokinesis and embryo elongation. May regulate myosin II complex formation and/or the association of myosin with actin. May be involved in the organization of mlc-4 and nmy-2 into bundles.

Enzyme or complex: Myosin light chain 3 (Myosin-2 essential light chain, mlc-5, UniProt Q9XVI9)